Organism: Erigeron canadensis
Source: MapMan bin assignment (PLAZA 5.0)

Genes assigned to this bin (1):
- ECA248G1877

MapMan bin: Coenzyme metabolism > molybdenum cofactor biosynthesis > molybdopterin biosynthesis > molybdopterin synthase complex > sulfur carrier component CNX7
Identifier: 7.1.2.2.2
Parent bin: Coenzyme metabolism > molybdenum cofactor biosynthesis > molybdopterin biosynthesis > molybdopterin synthase complex
